IMP biosynthesis via salvage pathway in Streptoalloteichus hindustanus

Class: Purine metabolism. Proteins placed by automatic annotation (unreviewed entries).

Sub-pathway: IMP from hypoxanthine
Step 1 of 1: hypoxanthine phosphoribosyltransferase (EC 2.4.2.8). Genes: SAMN05444320_101941 (A0A1M4VZ52)
  IMP + diphosphate = hypoxanthine + 5-phospho-alpha-D-ribose 1-diphosphate [RHEA:17973]
  GMP + diphosphate = guanine + 5-phospho-alpha-D-ribose 1-diphosphate [RHEA:25424]
